Ligand: adgrg1
Organism: Xenopus tropicalis

Receptors in cell-cell communication lists:
tgm2: listed by ConnectomeDB2025; inferred from the human pair; PMID 16757564